Organism: Armillaria ostoyae. Proteins placed by automatic annotation (unreviewed entries).

Member: glutamate synthase (NADH) (EC 1.4.1.14). Genes: ARMOST_08113 (A0A284R7R0)
  2 L-glutamate + NAD(+) = L-glutamine + 2-oxoglutarate + NADH + H(+) [RHEA:13753]

Pathway: nitrogen metabolism (energy metabolism) in Armillaria ostoyae.
